Organism: Homo sapiens

Components:
1. TGM5 (Protein-glutamine gamma-glutamyltransferase 5, UniProt O43548)
2. FLG (Filaggrin, UniProt P20930)
3. TGM3 (Protein-glutamine gamma-glutamyltransferase E, UniProt Q08188)

hu.MAP: huMAP3_06003.1
Evidence: machine learning method evidence used in automatic assertion (ECO:0008004)

Complex: Predicted complex FLG-TGM3-TGM5
Complex Portal accession: CPX-11991